Protein glycosylation in Mycobacterium nonchromogenicum

Class: Protein modification. Proteins placed by automatic annotation (unreviewed entries).

Other members. Genes: AWC18_00570 (A0A1X1ZLH1)
